Chromatin organisation > DNA methylation > RNA-independent DNA methylation > BRAT1-BRP1 anti-silencing regulator complex > component BRAT1
Oryza alta, MapMan bin assignment (PLAZA 5.0)

Identifier: 12.5.2.6.1
Parent bin: Chromatin organisation > DNA methylation > RNA-independent DNA methylation > BRAT1-BRP1 anti-silencing regulator complex

Genes assigned to this bin (2):
- GWHGAZTO052276
- GWHGAZTO098687
